Organism: Mus musculus (translated from human by orthology)

Regulation collected from pathway and interaction resources:
[this gene product] ([this gene product]) acts on [this gene product] [HINT, dbPTM, iPTMnet; PMID 10951572, 11883897, 21920476, 22621922, 26068304, 28790404, 30461091, 36596360]
Tp53 (Cellular tumor antigen p53) activates [this gene product] [HINT, HPRD, IntAct, Wang; PMID 10951572, 11883897, 15542844, 24492002, 29340707, 10747897, 11709713]
Plk3 activates [this gene product] [HPRD, HPRD-phos, IntAct, PhosphoSite, RLIMS-P, SIGNOR, dbPTM, iPTMnet; PMID 19103756, 20068231, 17617371]
Atr acts on [this gene product] [SPIKE; PMID 18077418]
Prkcd (Protein kinase C delta type) inhibits [this gene product] [REACH, SIGNOR, Sparser, iPTMnet; PMID 21346188]
Phosphorylation at Ser342 by Plk3 [HPRD, PhosphoSite, RLIMS-P, SIGNOR, dbPTM; PMID 19103756, 20068231]; Plk3 [SIGNOR; PMID 19103756]
Phosphorylation at Ser355 by Prkcd [PhosphoSite, REACH, SIGNOR, Sparser; PMID 21346188]; [this gene product] [HPRD, PhosphoSite, RLIMS-P, phosphoELM; PMID 11883897]
Phosphorylation at Ser376 by [this gene product] [PhosphoSite]
Phosphorylation at Thr386 by [this gene product] [PhosphoSite]

Target: Vrk1
Identifier: Q80X41
Protein name: Serine/threonine-protein kinase VRK1